nonaprenyl diphosphate biosynthesis I

Organism: Rosa multiflora
Source: RmultifloraCyc enzyme list, placed on PMN pathways by enzyme name (computationally predicted pathway/genome database)

Identifier: PWY-5805
Synonyms: solanesyl diphosphate biosynthesis; solanesyl pyrophosphate biosynthesis
Pathway class: All-trans Polyprenyl Diphosphate Biosynthesis
Part of: superpathway of plastoquinol biosynthesis
Linked pathways: all-trans-nonaprenyl diphosphate -> demethylmenaquinol-9 biosynthesis; all-trans-nonaprenyl diphosphate -> demethylmenaquinol-9 biosynthesis
Evidence in the reference record: experimental

Summary (from the reference record of this pathway):
Summary from MetaCyc: Isoprenoids are among the most diverse and widely distributed natural compounds. They include both essential products (sterols, quinones, prenylated proteins, chlorophylls) and secondary metabolites (plant terpenoids and hormones) [PMID 15024605]. In this pathway geranyl diphosphate and multiple units of isopentenyl diphosphate (IPP) undergo a series of polymerizations to form a polyisoprenoid chain of nine units, known as all-trans-nonaprenyl diphosphate or solanesyl diphosphate. The sequential addition of isoprenyl units to geranyl diphosphate is performed by polyprenyl diphosphate synthase enzymes such as the Rhodobacter capsulatus enzyme solanesyl diphosphate synthase. Isoprenoid units are added to a maximal length that is determined by the specific enzyme. Most organisms generate polyprenyl chains of predominantly one length. Once completed, the polyprenyl chain is incorporated into other molecules, such as quinones. On the other hand, the enzyme that attaches the polyprenyl chain to the quinone precursor molecule does not have a preference towards a particular length. Thus, the length of the polyprenyl chain in the mature quinone molecule is determined by the predominant polyprenyl diphosphate synthase enzyme of the organism. Quinones with nine isoprenyl units in the side chains are very common. They are the predominant form of plastoquinones, found in green plants and cyanobacteria, and are the major quinones in some large Gram-negative and Gram-positive genera, including the Pseudomonads and the Streptococci. For a review detailing the distribution of polyprenyl chain length in different bacteria, see [PMID 7022156]. Nine-isoprenyl quinones are also found in many animals, including the rat.

Reactions in order:
1. geranyl diphosphate + 7 3-methylbut-3-en-1-yl diphosphate => all-trans-nonaprenyl diphosphate + 7 diphosphate (EC 2.5.1.84; TRANS-OCTAPRENYLTRANSTRANSFERASE-RXN)
   enzyme: solanesyl diphosphate synthase, encoded by RMU_SC0005178.1_G000010, RMU_SC0013610.1_G000004

Genes (2): RMU_SC0005178.1_G000010, RMU_SC0013610.1_G000004
